A KEGG organism pathway
Organism: Emergencia sp. JLR.KK010 (Prokaryotes > Bacteria > Clostridia > Emergencia)
The steps and any description are KEGG's general ones. This genome's genes are matched to them by orthology.
Only part of this genome's gene assignments is listed here.

## Reactions
  Glycerol => sn-Glycerol 3-phosphate. ATP + Glycerol <=> ADP + sn-Glycerol 3-phosphate (R00847, EC 2.7.1.30). Catalysed by glycerol kinase: glpK (V1225_11820).
  Acyl phosphate + sn-Glycerol 3-phosphate => 1-Acyl-sn-glycerol 3-phosphate. Acyl phosphate + sn-Glycerol 3-phosphate <=> 1-Acyl-sn-glycerol 3-phosphate + Orthophosphate (R12241, EC 2.3.1.275). Catalysed by acyl phosphate:glycerol-3-phosphate acyltransferase: plsY (V1225_09165).
  Acyl-[acyl-carrier protein] => Acyl phosphate. Acyl-[acyl-carrier protein] + Orthophosphate <=> Acyl phosphate + Acyl-carrier protein (R12240, EC 2.3.1.274). Catalysed by phosphate acyltransferase: plsX (V1225_09140).

The pathway described above: Glycerolipid metabolism - Emergencia sp. JLR.KK010
KEGG pathway emj00561
Class: Metabolism > Lipid metabolism
